Organism: Malus domestica
Source: MapMan bin assignment (PLAZA 5.0)

Indole-3-acetic acid-amido synthetase (4):
MD15G1290900, MD02G1180300, MD05G1092900, MD03G1215800

Indole-3-acetic acid carboxyl methyltransferase (3):
MD03G1050200, MD01G1170100, MD07G1237000

SAM dependent carboxyl methyltransferase (2):
MD03G1193100, MD11G1209300

Indole-3-acetic acid dioxygenase (5):
MD02G1106500 MD02G1107000 MD10G1316500 MD15G1226200 MD15G1226400

MapMan bin: Phytohormone action > auxin > conjugation and degradation
Identifier: 11.2.3
Parent bin: Phytohormone action > auxin
Child terms with annotated genes: Phytohormone action > auxin > conjugation and degradation > indole-3-acetic acid-amido synthetase (4); Phytohormone action > auxin > conjugation and degradation > indole-3-acetic acid carboxyl methyltransferase (MES17) (3); Phytohormone action > auxin > conjugation and degradation > SAM dependent carboxyl methyltransferase (IAMT1) (2); Phytohormone action > auxin > conjugation and degradation > indole-3-acetic acid dioxygenase (5)
